Carbohydrate-active enzymes of one genome, by CAZy family (locus or protein name [GenBank protein]).
Glycoside Hydrolases (GH) in 33 proteins; GlycosylTransferases (GT) in 51 proteins; Carbohydrate Esterases (CE) in 7 proteins; Carbohydrate-Binding Modules (CBM) in 3 proteins

GH1 (1): M0655_20940 [UPW16349.1]
GH3 (1): M0655_12430 [UPW12203.1]
GH13 (3): M0655_00085 [UPW14081.1]; M0655_05665 [UPW15069.1]; M0655_05985 (TreY) [UPW15125.1]
GH15 (2): M0655_02235 [UPW14462.1]; M0655_06925 [UPW15295.1]
GH23 (1): M0655_23405 [UPW16450.1]
GH26 (2): M0655_05695 [UPW15075.1]; M0655_19690 [UPW13453.1]
GH39 (2): M0655_19075 [UPW13350.1]; M0655_09200 [UPW15682.1]
GH43 (1): M0655_00685 [UPW14188.1]
GH63 (1): M0655_13855 [UPW12454.1]
GH65 (2): M0655_21110 [UPW13694.1]; M0655_04095 (OtsB) (fragment) [UPW14793.1]
GH76 (1): M0655_19385 [UPW13401.1]
GH77 (1): M0655_08665 (MalQ) [UPW16199.1]
GH178 (1): M0655_09995 [UPW15816.1]
GH183 (4): M0655_13145 [UPW12333.1]; M0655_12355 [UPW12189.1]; M0655_05095 [UPW14973.1]; M0655_00265 [UPW14112.1]
GHnc (7): M0655_20010 [UPW13504.1]; M0655_21555 [UPW13769.1]; M0655_07905 [UPW15457.1]; M0655_18155 [UPW16313.1]; M0655_21190 [UPW13707.1]; M0655_17410 [UPW13076.1]; M0655_22915 [UPW14008.1]
GT1 (3): M0655_04620 [UPW14884.1]; M0655_23020 [UPW14028.1]; M0655_18075 [UPW13200.1]
GT2 (11): M0655_12835 [UPW12278.1]; M0655_05705 [UPW15077.1]; M0655_15080 [UPW12671.1]; M0655_16415 [UPW12899.1]; M0655_19670 [UPW16332.1]; M0655_09575 (MftF) [UPW15747.1]; M0655_16410 [UPW12898.1]; M0655_15280 [UPW12704.1]; M0655_03080 [UPW14613.1]; M0655_22875 [UPW14000.1]; M0655_17310 [UPW13059.1]
GT4 (14): M0655_12490 [UPW12212.1]; M0655_09185 (fragment) [UPW16206.1]; M0655_10005 [UPW15818.1]; M0655_18180 (MshA) [UPW13216.1]; M0655_07420 [UPW15378.1]; M0655_07650 (GlgA) [UPW15417.1]; M0655_11430 [UPW16068.1]; M0655_09210 [UPW15684.1]; M0655_19195 [UPW13374.1]; M0655_19080 [UPW13351.1]; M0655_06330 [UPW15188.1]; M0655_04065 [UPW14787.1]; M0655_09195 [UPW15681.1]; M0655_02960 [UPW14592.1]
GT20 (1): M0655_17225 (fragment) [UPW16304.1]
GT28 (1): M0655_06175 (MurG) [UPW15158.1]
GT35 (1): M0655_03210 (GlgP) [UPW14636.1]
GT39 (1): M0655_21075 [UPW13687.1]
GT51 (2): M0655_13560 [UPW12401.1]; M0655_16055 [UPW16291.1]
GT53 (5): M0655_15140 [UPW12682.1]; M0655_15145 [UPW16282.1]; M0655_15160 [UPW12685.1]; M0655_15165 [UPW16283.1]; M0655_15170 [UPW12686.1]
GT81 (1): M0655_07670 [UPW15421.1]
GT85 (1): M0655_15210 [UPW16284.1]
GT87 (3): M0655_06285 [UPW15179.1]; M0655_15745 [UPW12787.1]; M0655_02995 [UPW14598.1]
GT89 (1): M0655_15095 [UPW12674.1]
GT94 (1): M0655_19715 [UPW13457.1]
GT119 (2): M0655_06180 (FtsW) [UPW15159.1]; M0655_14330 [UPW12532.1]
GTnc (3): M0655_11440 [UPW16070.1]; M0655_19100 [UPW13355.1]; M0655_19090 [UPW13353.1]
CE1 (2): M0655_21715 [UPW13795.1]; M0655_15105 [UPW16281.1]
CE4 (1): M0655_04990 (PuuE) [UPW14954.1]
CE5 (1): M0655_11795 [UPW16244.1]
CE14 (2): M0655_07750 (MshB) [UPW15435.1]; M0655_21860 (McA) [UPW13821.1]
CEnc (1): M0655_15100 [UPW12675.1]
CBM48+GH13 (3): M0655_05980 (GlgX) [UPW16159.1]; M0655_00080 (GlgB) [UPW14080.1]; M0655_06035 (TreZ) [UPW16160.1]

Name of this entry: Gordonia amicalis 6-1.